25 > 1 > 2 > 5
Solanum tuberosum, MapMan bin assignment (Mercator4 v7, UniTato)

Identifier: 25.1.2.5
Parent bin: Nutrient uptake > nitrogen assimilation > nitrate uptake system

Genes assigned to this bin (9):
- Soltu.DM.10G024260
- Soltu.DM.05G009500
- Soltu.DM.06G030370
- Soltu.DM.02G010460
- Soltu.DM.11G023220
- Soltu.DM.11G023250
- Soltu.DM.06G030380
- Soltu.DM.06G006480
- Soltu.DM.11G023240
